Pyruvate fermentation to lactate in Evansella caseinilytica

Class: Fermentation. Proteins placed by automatic annotation (unreviewed entries).

Sub-pathway: (S)-lactate from pyruvate
Step 1 of 1: L-lactate dehydrogenase (EC 1.1.1.27). Genes: ldh (SAMN05421736_102218, A0A1H3KQ57)
  (S)-lactate + NAD(+) = pyruvate + NADH + H(+) [RHEA:23444]
